Lipid metabolism > lipid droplet-associated activities > lipid droplet structural protein (OLEOSIN/OLO)
Erigeron canadensis, MapMan bin assignment (PLAZA 5.0)

Identifier: 5.9.2
Parent bin: Lipid metabolism > lipid droplet-associated activities

Genes assigned to this bin (9):
- ECA246G0147
- ECA233G2751
- ECA232G1732
- ECA238G1961
- ECA238G4159
- ECA233G4871
- ECA246G4765
- ECA238G2834
- ECA240G0968
